CTP biosynthesis via de novo pathway in Streptomyces cellostaticus

Class: Pyrimidine metabolism. Proteins placed by automatic annotation (unreviewed entries).

Sub-pathway: UDP from UMP (UMPK route)
Step 1 of 1: UMP kinase (EC 2.7.4.22). Genes: pyrH (AQI88_40865, A0A101N6I5)
  UMP + ATP = UDP + ADP [RHEA:24400]

Sub-pathway: CTP from UDP
Step 2 of 2: CTP synthase (glutamine hydrolyzing) (EC 6.3.4.2). Genes: AQI88_13840 (A0A101NMR1)
  UTP + L-glutamine + ATP + H2O = CTP + L-glutamate + ADP + phosphate + 2 H(+) [RHEA:26426]
Step 2 of 2: CTP synthase (glutamine hydrolyzing) (EC 6.3.4.2). Genes: pyrG (AQI88_35220, A0A101NES9)
  UTP + L-glutamine + ATP + H2O = CTP + L-glutamate + ADP + phosphate + 2 H(+) [RHEA:26426]
  UTP + NH4(+) + ATP = CTP + ADP + phosphate + 2 H(+) [RHEA:16597]
  L-glutamine + H2O = L-glutamate + NH4(+) [RHEA:15889]
